Fatty acid beta-oxidation in Flavobacterium cauense R2A-7

Class: Lipid metabolism. Proteins placed by automatic annotation (unreviewed entries).

Member: 3-hydroxyacyl-CoA dehydrogenase (EC 1.1.1.35). Genes: IP98_00124 (V6RXM0)
  a (3S)-3-hydroxyacyl-CoA + NAD(+) = a 3-oxoacyl-CoA + NADH + H(+) [RHEA:22432]
